Reactions with no subsystem in Gillisia limnaea DSM 15749
Subsystem of EMBL GEMs Gillisia limnaea DSM 15749, a genome-scale metabolic model of Gillisia limnaea DSM 15749. It holds 18 reactions and 12 genes.

1. Oxygen Independent coproporphyrinogen-III oxidase
   2 S-Adenosyl-L-methionine + Coproporphyrinogen III + 2 NADPH + 2 Ferredoxin (oxidized form 4:2) → 2 CO2 + 2 5'-Deoxyadenosine + 2 H+ + 2 L-Methionine + 2 NADP+ + Protoporphyrinogen IX + 2 Ferredoxin (reduced form 4:2)  (cytosol)
   Genes: WP_006989553.1

2. Biomass reaction
   0.000215957 10-Formyltetrahydrofolate + 0.497466 L-Alanine + 0.000215957 S-Adenosyl-L-methionine + 0.286451 L-Arginine + 0.233442 L-Asparagine + 0.233442 L-Aspartate + 52.4155 ATP + 0.00504062 Calcium + 0.00504062 Chloride + 0.000557809 CoA + 9.68419e-05 Co2+ + 0.129292 CTP + 0.000686609 Cu2+ + 0.0886878 L-Cysteine + 0.0253397 DATP + 0.0261638 DCTP + 0.0261638 DGTP + 0.0253397 DTTP + 0.000215957 FAD + 0.00650293 Fe2+ + 0.00756142 Fe3+ + 0.254849 L-Glutamine + 0.254849 L-Glutamate + 0.59329 Glycine + 0.208303 GTP + 47.0666 H2O + 0.0917461 L-Histidine + 0.281354 L-Isoleucine + 0.189029 Potassium + 0.436303 L-Leucine + 0.332324 L-Lysine + 0.148832 L-Methionine + 0.00840103 Magnesium + 0.000215957 5,10-Methylenetetrahydrofolate + 0.000669178 Mn2+ + 9.68419e-05 Menaquinol 8 + 0.00177318 NAD+ + 0.000432883 NADP+ + 0.179414 L-Phenylalanine + 0.214074 L-Proline + 0.000215957 Pyridoxal 5'-phosphate + 0.000215957 Riboflavin + 0.208977 L-Serine + 0.004201 Sulfate + 0.000215957 5,6,7,8-Tetrahydrofolate + 0.000215957 Thiamine diphosphate + 0.245675 L-Threonine + 0.0550478 L-Tryptophan + 0.133541 L-Tyrosine + 0.0968419 Undecaprenyl-diphospho-N-acetylmuramoyl-(N-acetylglucosamine)-L-ala-D-glu-meso-2,6-diaminopimeloyl-D-ala-D-ala + 0.139553 UTP + 0.409798 L-Valine + 0.000330231 Zinc → 52.2462 ADP + 52.2462 H+ + 52.242 Phosphate + 0.749462 Diphosphate  (cytosol)

3. CYSS2, EC 2.5.1.47
   O-Acetyl-L-serine + Thiosulfate → Acetate + S-Sulfo-L-cysteine  (cytosol)
   Genes: WP_006987507.1

4. Cysteine transaminase irreversible, EC 2.6.1.3
   L-Glutamate + Mercaptopyruvate → 2-Oxoglutarate + L-Cysteine  (cytosol)

5. 3 hydroxyacyl CoA dehydratase  3 hydroxydodecanoyl CoA
   (S)-3-Hydroxydodecanoyl-CoA ⇌ H2O + Trans Dodec 2 enoyl CoA  (cytosol)

6. 3 hydroxyacyl CoA dehydrogenase  acetoacetyl CoA
   Acetoacetyl-CoA + H+ + NADH ⇌ NAD+ + S 3 Hydroxybutyryl CoA  (cytosol)
   Genes: WP_006989999.1 or WP_006990395.1

7. 3 hydroxyacyl CoA dehydratase  3 hydroxybutanoyl CoA
   S 3 Hydroxybutyryl CoA ⇌ Crotonoyl-CoA + H2O  (cytosol)

8. Hydroxymethylglutaryl CoA synthase (ir), EC 2.3.3.10
   Acetoacetyl-CoA + Acetyl-CoA + H2O → CoA + H+ + Hydroxymethylglutaryl CoA  (cytosol)

9. Hydroxymethylglutaryl CoA reductase (ir), EC 1.1.1.34
   2 H+ + 2 NADPH + Hydroxymethylglutaryl CoA → CoA + 2 NADP+ + R Mevalonate  (cytosol)
   Genes: WP_006988658.1

10. IMP cyclohydrolase, EC 3.5.4.10
   5-Formamido-1-(5-phospho-D-ribosyl)imidazole-4-carboxamide → H2O + IMP  (cytosol)
   Genes: WP_006988643.1

11. Acetohydroxy acid isomeroreductase, EC 1.1.1.86
   (S)-2-Acetolactate + H+ + NADPH → (R)-2,3-Dihydroxy-3-methylbutanoate + NADP+  (cytosol)
   Genes: WP_006987642.1

12. Nicotinate phosphoribosyltransferase
   Nicotinate D-ribonucleotide + Diphosphate ⇌ H+ + Nicotinate + 5-Phospho-alpha-D-ribose 1-diphosphate  (cytosol)
   Genes: WP_006989187.1

13. Phosphoglucosamine mutase, EC 5.4.2.10
   D-Glucosamine 6-phosphate → D-Glucosamine 1-phosphate  (cytosol)

14. Phosphoglycerate kinase
   3-Phospho-D-glyceroyl phosphate + ADP ⇌ 3-Phospho-D-glycerate + ATP  (cytosol)
   Genes: WP_006989051.1

15. Phosphoglycerate mutase, EC 5.4.2.12
   3-Phospho-D-glycerate ⇌ D-Glycerate 2-phosphate  (cytosol)
   Genes: WP_006988286.1

16. Cystathionine g lyase
   H2O + L Cystathionine → 2-Oxobutanoate + L-Cysteine + Ammonium  (cytosol)
   Genes: WP_006989142.1

17. Cystathionine b lyase
   H2O + L Cystathionine → L-Homocysteine + Ammonium + Pyruvate  (cytosol)
   Genes: WP_006990114.1

18. Cystathionine b synthase
   L-Homocysteine + L-Serine → H2O + L Cystathionine  (cytosol)

Genes: WP_006989553.1, WP_006987507.1, WP_006989142.1, WP_006990114.1, WP_006989999.1, WP_006990395.1, WP_006988658.1, WP_006988643.1, WP_006987642.1, WP_006989187.1, WP_006989051.1, WP_006988286.1